# Gldc
Organism: Mus musculus (translated from human by orthology)
Evidence: text mining, prediction, high-throughput screens or automatic expansion of pathway diagrams; not curated as such by hand
Identifier: Q91W43
Protein name: Glycine dehydrogenase (decarboxylating), mitochondrial

Text-mined or predicted regulation:
Transcription factors without a cited paper, each regulates transcription of Gldc: Atf4 [ReMap, DoRothEA confidence D]; Cebpa, Ctcf, Egr1, Fos, Foxa1, Gata2, Gata3, Hnf4a, Prdm14, Stat1 [PAZAR, DoRothEA confidence D]; E2f4 [HOCOMOCO, PAZAR, DoRothEA confidence C]; Max, Spi1, Usf1 [ENCODE-distal]